MapMan bin: RNA biosynthesis > RNA polymerase I-dependent transcription
Species: Helianthus annuus
Database: MapMan bin assignment (PLAZA 5.0)
Identifier: 15.2
Parent bin: RNA biosynthesis
Child terms with annotated genes: RNA biosynthesis > RNA polymerase I-dependent transcription > basal transcription factor (TFIa/RRN3) (2); RNA biosynthesis > RNA polymerase I-dependent transcription > transcription initiation factor (BRP1) (1); RNA biosynthesis > RNA polymerase I-dependent transcription > transcription initiation factor (CCG/MEE12) (2); RNA biosynthesis > RNA polymerase I-dependent transcription > CCG-interacting transcriptional regulator (CBP) (2); RNA biosynthesis > RNA polymerase I-dependent transcription > TFIf basal transcription factor heterodimer (1); RNA biosynthesis > RNA polymerase I-dependent transcription > transcription termination factor (TTF1) (2)

RNA biosynthesis > RNA polymerase I-dependent transcription > basal transcription factor (TFIa/RRN3) (2):
- HanXRQChr09g0270331
- HanXRQChr16g0510861

RNA biosynthesis > RNA polymerase I-dependent transcription > transcription initiation factor (BRP1) (1):
- HanXRQChr02g0054021

RNA biosynthesis > RNA polymerase I-dependent transcription > transcription initiation factor (CCG/MEE12) (2):
HanXRQChr05g0145521, HanXRQChr09g0255131

RNA biosynthesis > RNA polymerase I-dependent transcription > CCG-interacting transcriptional regulator (CBP) (2):
- HanXRQChr16g0505241
- HanXRQChr16g0505251

RNA biosynthesis > RNA polymerase I-dependent transcription > TFIf basal transcription factor heterodimer (1):
- HanXRQChr10g0312341

RNA biosynthesis > RNA polymerase I-dependent transcription > transcription termination factor (TTF1) (2):
- HanXRQChr10g0309901
- HanXRQChr11g0328481
